O-Antigen nucleotide sugar biosynthesis - Egretta garzetta (little egret)
KEGG pathway egz00541
Organism: Egretta garzetta (little egret) (Eukaryotes > Animals > Birds > other Neoaves)
Projected from a reference pathway through KEGG orthologs, so not all of it need apply to this organism.
Only part of this genome's gene assignments is listed here.
Class: Metabolism > Glycan biosynthesis and metabolism

## CMP-Neu5Ac/Neu5Gc biosynthesis, animals, UDP-GlcNAc => CMP-Neu5Ac => CMP-Neu5Gc (module M00955, complete in this genome)
Step 1: UDP-N-acetyl-alpha-D-glucosamine => N-Acetyl-D-mannosamine. UDP-N-acetyl-alpha-D-glucosamine + H2O <=> N-Acetyl-D-mannosamine + UDP (R00414, EC 3.2.1.183). Catalysed by bifunctional UDP-N-acetylglucosamine 2-epimerase / N-acetylmannosamine kinase: GNE (104122509).
Step 2: N-Acetyl-D-mannosamine => N-Acetyl-D-mannosamine 6-phosphate. ATP + N-Acetyl-D-mannosamine <=> ADP + N-Acetyl-D-mannosamine 6-phosphate (R02705, EC 2.7.1.60). Catalysed by bifunctional UDP-N-acetylglucosamine 2-epimerase / N-acetylmannosamine kinase: GNE.
Step 3: N-Acetyl-D-mannosamine 6-phosphate <=> N-Acetylneuraminate 9-phosphate. N-Acetylneuraminate 9-phosphate + Orthophosphate <=> N-Acetyl-D-mannosamine 6-phosphate + Phosphoenolpyruvate + H2O (R04435, EC 2.5.1.56, 2.5.1.57). Catalysed by sialic acid synthase: NANS (104135026).
Step 4: N-Acetylneuraminate 9-phosphate => N-Acetylneuraminate. N-Acetylneuraminate 9-phosphate + H2O <=> N-Acetylneuraminate + Orthophosphate (R01805, EC 3.1.3.29). Catalysed by N-acylneuraminate-9-phosphatase: NANP (104124113).
Step 5: N-Acetylneuraminate <=> CMP-N-acetylneuraminate. CTP + N-Acetylneuraminate <=> Diphosphate + CMP-N-acetylneuraminate (R01117, EC 2.7.7.43). Catalysed by N-acylneuraminate/3-deoxy-D-glycero-D-galacto-nononate cytidylyltransferase: CMAS (104135092).
Step 6: CMP-N-acetylneuraminate => CMP-N-glycoloylneuraminate. Reaction R01115.

## GDP-L-Fuc biosynthesis, GDP-Man => GDP-L-Fuc (module M01016, complete in this genome)
Step 1: GDP-mannose => GDP-4-dehydro-6-deoxy-D-mannose. GDP-mannose <=> GDP-4-dehydro-6-deoxy-D-mannose + H2O (R00888, EC 4.2.1.47). Catalysed by GDPmannose 4,6-dehydratase: GMDS (104122834).
Step 2: GDP-4-dehydro-6-deoxy-D-mannose => GDP-L-fucose. GDP-L-fucose + NADP+ <=> GDP-4-dehydro-6-deoxy-D-mannose + NADPH + H+ (R05692, EC 1.1.1.271). Catalysed by GDP-L-fucose synthase: GFUS (104121918).

## Further reactions
  UDP-glucose => UDP-glucuronate. UDP-glucose + H2O + 2 NAD+ <=> UDP-glucuronate + 2 NADH + 2 H+ (R00286, EC 1.1.1.22). Catalysed by UDPglucose 6-dehydrogenase: UGDH (104128473).
  dTDP-glucose => dTDP-4-oxo-6-deoxy-D-glucose. dTDP-glucose <=> dTDP-4-oxo-6-deoxy-D-glucose + H2O (R06513, EC 4.2.1.46). Catalysed by dTDP-glucose 4,6-dehydratase: TGDS (104122462).
  D-Mannose 6-phosphate => 3-Deoxy-D-glycero-D-galacto-non-2-ulopyranosonate 9-phosphate. Phosphoenolpyruvate + D-Mannose 6-phosphate + H2O <=> 3-Deoxy-D-glycero-D-galacto-non-2-ulopyranosonate 9-phosphate + Orthophosphate (R11439, EC 2.5.1.132). Catalysed by sialic acid synthase: NANS.
  3-Deoxy-D-glycero-D-galacto-non-2-ulopyranosonate => CMP-3-deoxy-D-glycero-D-galacto-non-2-ulopyranosonate. CTP + 3-Deoxy-D-glycero-D-galacto-non-2-ulopyranosonate <=> Diphosphate + CMP-3-deoxy-D-glycero-D-galacto-non-2-ulopyranosonate (R11441, EC 2.7.7.92). Catalysed by N-acylneuraminate/3-deoxy-D-glycero-D-galacto-nononate cytidylyltransferase: CMAS.
  D-Mannose 1-phosphate <=> GDP-mannose. GTP + D-Mannose 1-phosphate <=> Diphosphate + GDP-mannose (R00885, EC 2.7.7.13). Catalysed by mannose-1-phosphate guanylyltransferase: GMPPB (104132578).
  N-Glycoloyl-neuraminate <=> CMP-N-glycoloylneuraminate. CTP + N-Glycoloyl-neuraminate <=> Diphosphate + CMP-N-glycoloylneuraminate (R04215, EC 2.7.7.43). Catalysed by N-acylneuraminate/3-deoxy-D-glycero-D-galacto-nononate cytidylyltransferase: CMAS.
  Ferricytochrome b5 => Ferrocytochrome b5. NADH + 2 Ferricytochrome b5 <=> NAD+ + 2 Ferrocytochrome b5 + H+ (R00100, EC 1.6.2.2). Catalysed by cytochrome-b5 reductase: 104123417, CYB5R5 (104131491), 104135100, 104135460.
  N-Acetylneuraminate => N-Acetyl-D-mannosamine. N-Acetylneuraminate <=> N-Acetyl-D-mannosamine + Pyruvate (R01811, EC 4.1.3.3). Catalysed by N-acetylneuraminate lyase: NPL (104129708).
  D-Glucose 1-phosphate <=> UDP-glucose. UTP + D-Glucose 1-phosphate <=> Diphosphate + UDP-glucose (R00289, EC 2.7.7.9). Catalysed by UTP--glucose-1-phosphate uridylyltransferase: UGP2 (104129119).
  N-Acetyl-alpha-D-glucosamine 1-phosphate => UDP-N-acetyl-alpha-D-glucosamine. UTP + N-Acetyl-alpha-D-glucosamine 1-phosphate <=> Diphosphate + UDP-N-acetyl-alpha-D-glucosamine (R00416, EC 2.7.7.23). Catalysed by UDP-N-acetylglucosamine/UDP-N-acetylgalactosamine diphosphorylase: UAP1L1 (104123975), UAP1 (104132129).

## Modules complete in this genome
  CMP-Neu5Ac/Neu5Gc biosynthesis, animals, UDP-GlcNAc => CMP-Neu5Ac => CMP-Neu5Gc (M00955)
  GDP-L-Fuc biosynthesis, GDP-Man => GDP-L-Fuc (M01016)
